Pathway: Protein processing in endoplasmic reticulum - Francisella sp. MA067296
KEGG pathway frm04141
Organism: Francisella sp. MA067296 (Prokaryotes > Bacteria > other Gammaproteobacteria > Francisella)
Derived from the reference map by orthology, which does not show that the pathway is active here.
Class: Genetic Information Processing > Folding, sorting and degradation

[Genes]
  BBG19_0246: Chaperone protein HtpG [K04079]
  BBG19_0917: hypothetical protein [K13993]
  BBG19_1703: Small heat shock protein [K13993]
